Organism: Oryzomonas rubra. Proteins placed by automatic annotation (unreviewed entries).

Sub-pathway: GDP-L-fucose from GDP-alpha-D-mannose
Step 2 of 2: GDP-L-fucose synthase (EC 1.1.1.271). Genes: fcl (ET418_05805, A0A5A9XM68)
  GDP-beta-L-fucose + NADP(+) = GDP-4-dehydro-alpha-D-rhamnose + NADPH + H(+) [RHEA:18885]

Pathway: GDP-L-fucose biosynthesis via de novo pathway (nucleotide-sugar biosynthesis) in Oryzomonas rubra.
